# Protein modification > targeting peptide maturation > endomembrane system > site-1 protease (S1P)

Organism: Acer truncatum
Source: MapMan bin assignment (PLAZA 5.0)

Genes assigned to this bin (1):
- Atru.chr7.1362

Identifier: 18.11.1.2
Parent bin: Protein modification > targeting peptide maturation > endomembrane system
